A KEGG organism pathway
Organism: Lactobacillus gallinarum (Prokaryotes > Bacteria > Bacilli > Lactobacillus)
Derived from the reference map by orthology, which does not show that the pathway is active here.

## Reaction sequence 1
1) Pantothenate => D-4'-Phosphopantothenate. ATP + Pantothenate <=> ADP + D-4'-Phosphopantothenate (R03018, EC 2.7.1.33). Catalysed by type I pantothenate kinase: AO203_04420.
2) D-4'-Phosphopantothenate => (R)-4'-Phosphopantothenoyl-L-cysteine. CTP + D-4'-Phosphopantothenate + L-Cysteine <=> CMP + Diphosphate + (R)-4'-Phosphopantothenoyl-L-cysteine (R04231, EC 6.3.2.5). Catalysed by phosphopantothenoylcysteine decarboxylase / phosphopantothenate---cysteine ligase: AO203_07645.
3) (R)-4'-Phosphopantothenoyl-L-cysteine => Pantetheine 4'-phosphate. (R)-4'-Phosphopantothenoyl-L-cysteine <=> Pantetheine 4'-phosphate + CO2 (R03269, EC 4.1.1.36). Catalysed by phosphopantothenoylcysteine decarboxylase / phosphopantothenate---cysteine ligase: AO203_07645.
4) Pantetheine 4'-phosphate <=> Dephospho-CoA. ATP + Pantetheine 4'-phosphate <=> Diphosphate + Dephospho-CoA (R03035, EC 2.7.7.3). Catalysed by pantetheine-phosphate adenylyltransferase: AO203_07165.
5) Dephospho-CoA => CoA. ATP + Dephospho-CoA <=> ADP + CoA (R00130, EC 2.7.1.24). Catalysed by dephospho-CoA kinase: AO203_11435.

## Further reactions
- L-Valine <=> 3-Methyl-2-oxobutanoic acid. L-Valine + 2-Oxoglutarate <=> 3-Methyl-2-oxobutanoic acid + L-Glutamate (R01214, EC 2.6.1.42). Catalysed by branched-chain amino acid aminotransferase: AO203_10385.
- CoA + Apo-[acyl-carrier protein] => Acyl-carrier protein + Adenosine 3',5'-bisphosphate. CoA + Apo-[acyl-carrier protein] <=> Adenosine 3',5'-bisphosphate + Acyl-carrier protein (R01625, EC 2.7.8.7). Catalysed by holo-[acyl-carrier protein] synthase: AO203_01610.
- Pantetheine => Pantetheine 4'-phosphate. ATP + Pantetheine <=> ADP + Pantetheine 4'-phosphate (R02971, EC 2.7.1.33). Catalysed by type I pantothenate kinase: AO203_04420.
- N-((R)-Pantothenoyl)-L-cysteine => (R)-4'-Phosphopantothenoyl-L-cysteine. ATP + N-((R)-Pantothenoyl)-L-cysteine <=> ADP + (R)-4'-Phosphopantothenoyl-L-cysteine (R04391, EC 2.7.1.33). Catalysed by type I pantothenate kinase: AO203_04420.

Name of this pathway: Pantothenate and CoA biosynthesis - Lactobacillus gallinarum
KEGG pathway lgl00770
Class: Metabolism > Metabolism of cofactors and vitamins

## Modules complete in this genome
- Coenzyme A biosynthesis, pantothenate => CoA (M00120)
